Organism: Eucalyptus grandis
Source: EgrandisCyc enzyme list, placed on PMN pathways by enzyme name (computationally predicted pathway/genome database)

Reactions in order:
1. chorismate => prephenate (EC 5.4.99.5)
   enzyme: chorismate mutase, encoded by Eucgr.I01994, Eucgr.J00167
2. prephenate + L-aspartate <=> L-arogenate + oxaloacetate (EC 2.6.1.78)
   no enzyme is linked to this step in the database
3. prephenate + L-glutamate <=> L-arogenate + 2-oxoglutarate (EC 2.6.1.79)
   no enzyme is linked to this step in the database
   follows step 1
4. L-arogenate + NAD+ => L-tyrosine + CO2 + NADH (EC 1.3.1.43)
   enzyme: arogenate dehydrogenase, encoded by Eucgr.J03082, Eucgr.J00162
   follows step 2

Genes (4): Eucgr.I01994, Eucgr.J00167, Eucgr.J03082, Eucgr.J00162

The pathway described above is: L-tyrosine biosynthesis III

Identifier: PWY-6120
Pathway class: L-tyrosine Biosynthesis
Expected taxonomic range: Embryophyta; Fungi; Bacteria
References: PMID 12354106, 4206476, 4379953, 15171683, 2590341

Summary (from the reference record of this pathway):
General Background The three aromatic amino acids, L-tryptophan, L-tyrosine, and L-phenylalanine, derived from the common precursor chorismate, are constituents of proteins, and precursors of many plant secondary metabolites. Two steps are required for conversion of prephenate to L-tyrosine: a dehydrogenation/decarboxylation and a transamination. Two possible routes for this conversion are known. In the route described in tyrosine biosynthesis I the decarboxylation occurs first, resulting in the intermediate 4-hydroxyphenylpyruvate, followed by a transamination to L-tyrosine. In the second route, described here, transamination occurs first, resulting in formation of L-arogenate, which is subsequently decarboxylated to L-tyrosine. While the first route has been confirmed in many microorganisms, including E.coli and yeast, some other bacteria, including cyanobacteria, as well as many plants, employ the arogenate route [PMID 4206476, 3298985]. The two routes have been reported to co-exist in many microorganisms. In addition, the 4-hydroxyphenylpyruvate route cannot be completely ruled out for plants based on these facts: 1) early studies detected prephenate dehydrogenase activity in mung bean shoots [PMID 4379953]. 2) the Arabidopsis arogenate dehydrogenase TyrAAT2 presents a weak prephenate dehydrogenase activity [PMID 12354106], even though the high Km for prephenate and low specific activity of prephenate dehydrogenase reaction indicates the reaction is unlikely physiologically significant. Two types of arogenate dehydrogenase are known, that utilze either NADP+ or NAD+. These two types are described by the pathways tyrosine biosynthesis II and tyrosine biosynthesis III, respectively. About This Pathway The two key reactions in this pathway are catalyzed by the enzymes prephenate aminotransferase and arogenate dehydrogenase, respectively. Arogenate is the branch-point and the immediate precursor for the synthesis of both tyrosine and phenylalanine. Arogenate dehydrogenase is the key enzyme channeling arogenate towards tyrosine synthesis. Its activity is strongly feedback inhibited by tyrosine. The Arabidopsis arogenate dehydrogenase [PMID 12354106], as well as the enzyme from the cyanobacterium Synechocystis sp. PCC 6803 [PMID 15171683], are strictly NADP-dependent (see tyrosine biosynthesis II). The enzymes from maize and the actinobacterium Actinoplanes missouriensis [PMID 2590341] are strictly NAD-dependent.
